Chromatin organisation > nucleosome remodeling > SWI/SNF chromatin remodeling complexes > plant-specific components > component LUH
Physcomitrium patens, MapMan bin assignment (PLAZA 5.0)

Identifier: 12.4.1.3.4
Parent bin: Chromatin organisation > nucleosome remodeling > SWI/SNF chromatin remodeling complexes > plant-specific components

Genes assigned to this bin (6):
- Pp3c1_3700
- Pp3c1_3750
- Pp3c1_3760
- Pp3c1_3770
- Pp3c2_31650
- Pp3c2_31700
